Proline degradation in Petroclostridium X23

Genome GCF_030013905.1 (Clostridia); 1 of 2 orthologous groups present.

- AdhE, Succinate-semialdehyde dehydrogenase (COG1012; EC 1.2.1.16): QKW49_RS00405 (WP_282865619.1, 487 aa), QKW49_RS00595 (WP_282865657.1, 877 aa), QKW49_RS08505 (WP_282868096.1, 902 aa), QKW49_RS10000 (WP_282867399.1, 463 aa), QKW49_RS14340 (WP_282863343.1, 455 aa), QKW49_RS16110 (WP_282863686.1, 868 aa), QKW49_RS20225 (WP_282864446.1, 482 aa), QKW49_RS25135 (WP_282865378.1, 463 aa)
  (1) succinate semialdehyde + NADP(+) + H2O = succinate + NADPH + 2 H(+). (2) succinate semialdehyde + NAD(+) + H2O = succinate + NADH + 2 H(+)
Not found in this genome: PutA (COG0506)
